A KEGG organism pathway
Organism: Mesorhizobium huakuii (Prokaryotes > Bacteria > Alphaproteobacteria > Mesorhizobium)
The steps and any description are KEGG's general ones. This genome's genes are matched to them by orthology.

Reaction sequence 1:
1. D-Glucose 1-phosphate => dTDP-glucose. dTTP + D-Glucose 1-phosphate <=> Diphosphate + dTDP-glucose (R02328, EC 2.7.7.24). Catalysed by glucose-1-phosphate thymidylyltransferase: rfbA (MCHK_1016).
2. dTDP-glucose => dTDP-4-oxo-6-deoxy-D-glucose. dTDP-glucose <=> dTDP-4-oxo-6-deoxy-D-glucose + H2O (R06513, EC 4.2.1.46). Catalysed by dTDP-glucose 4,6-dehydratase: rfbB (MCHK_1018).
3. dTDP-4-oxo-6-deoxy-D-glucose <=> dTDP-4-dehydro-beta-L-rhamnose (R06514, EC 5.1.3.13). Catalysed by dTDP-4-dehydrorhamnose 3,5-epimerase: rfbC (MCHK_1017), MCHK_6362.
4. dTDP-4-dehydro-beta-L-rhamnose => dTDP-L-rhamnose. dTDP-L-rhamnose + NADP+ <=> dTDP-4-dehydro-beta-L-rhamnose + NADPH + H+ (R02777, EC 1.1.1.133). Catalysed by dTDP-4-dehydrorhamnose reductase: rfbD (MCHK_1019).

Further reactions:
dTDP-6-deoxy-beta-L-talose <=> dTDP-L-rhamnose (R10279, EC 5.1.3.25). Catalysed by dTDP-L-rhamnose 4-epimerase: MCHK_1025.

Name of this pathway: Polyketide sugar unit biosynthesis - Mesorhizobium huakuii
KEGG pathway mhua00523
Class: Metabolism > Metabolism of terpenoids and polyketides

Modules complete in this genome:
dTDP-L-Rha biosynthesis, Glc-1P => dTDP-L-Rha (M00793)
